Organism: Oryza sativa Japonica Group
Source: PlantRegMap (part 1 of 2)

Genes with the motif in their promoter (2544):
LOC_Os04g19660, LOC_Os07g27834, LOC_Os05g42000, LOC_Os01g29170, LOC_Os01g34110, LOC_Os06g03390, LOC_Os01g07920, LOC_Os01g42410, LOC_Os11g33220, LOC_Os07g27210, LOC_Os12g11460, LOC_Os03g16700, LOC_Os01g28000, LOC_Os02g43340, LOC_Os06g05770, LOC_Os10g06030, LOC_Os12g29560, LOC_Os02g38270, LOC_Os10g25160, LOC_Os05g03280, LOC_Os01g67080, LOC_Os01g02230, LOC_Os07g02900, LOC_Os02g31030, LOC_Os09g37495,
LOC_Os03g27230, LOC_Os01g14120, LOC_Os06g35760, LOC_Os05g34780, LOC_Os02g03560, LOC_Os04g25490, LOC_Os12g40090, LOC_Os06g04399, LOC_Os10g22240, LOC_Os08g03400, LOC_Os05g15820, LOC_Os09g25570, LOC_Os02g21680, LOC_Os08g02840, LOC_Os09g36800, LOC_Os06g14080, LOC_Os06g39875, LOC_Os04g29650, LOC_Os03g20780, LOC_Os09g16750, LOC_Os09g19710, LOC_Os08g43270, LOC_Os01g66620, LOC_Os02g50650, LOC_Os04g42830,
LOC_Os02g07460, LOC_Os05g30350, LOC_Os06g42000, LOC_Os06g29679, LOC_Os05g05346, LOC_Os07g19540, LOC_Os04g46840, LOC_Os03g34150, LOC_Os12g17980, LOC_Os07g38260, LOC_Os05g18210, LOC_Os07g33470, LOC_Os07g38630, LOC_Os01g74370, LOC_Os12g40010, LOC_Os11g44890, LOC_Os01g66100, LOC_Os02g35470, LOC_Os01g32900, LOC_Os12g28190, LOC_Os08g03220, LOC_Os08g03840, LOC_Os07g28880, LOC_Os07g45120, LOC_Os07g26710,
LOC_Os07g49120, LOC_Os04g34140, LOC_Os06g14040, LOC_Os01g12830, LOC_Os07g07250, LOC_Os01g60650, LOC_Os08g04370, LOC_Os12g29660, LOC_Os05g50040, LOC_Os07g07270, LOC_Os06g25510, LOC_Os01g39310, LOC_Os12g42820, LOC_Os06g37410, LOC_Os02g25755, LOC_Os09g15120, LOC_Os07g09770, LOC_Os04g18280, LOC_Os06g45500, LOC_Os09g33900, LOC_Os07g38100, LOC_Os08g24200, LOC_Os02g55980, LOC_Os01g23370, LOC_Os11g12280,
LOC_Os06g06180, LOC_Os01g28184, LOC_Os02g14860, LOC_Os01g05330, LOC_Os04g36800, LOC_Os01g46554, LOC_Os02g27720, LOC_Os03g56490, LOC_Os06g34700, LOC_Os04g44930, LOC_Os10g35040, LOC_Os02g25970, LOC_Os01g29740, LOC_Os12g20210, LOC_Os04g22200, LOC_Os11g29720, LOC_Os01g51850, LOC_Os11g14460, LOC_Os03g59380, LOC_Os03g56260, LOC_Os07g29240, LOC_Os06g41460, LOC_Os07g01750, LOC_Os10g15050, LOC_Os04g47690,
LOC_Os06g08340, LOC_Os08g15570, LOC_Os01g55740, LOC_Os08g33430, LOC_Os01g34090, LOC_Os08g24740, LOC_Os08g24150, LOC_Os01g08640, LOC_Os11g26860, LOC_Os01g57730, LOC_Os04g54360, LOC_Os06g43560, LOC_Os05g46720, LOC_Os07g47240, LOC_Os07g16990, LOC_Os02g52040, wsl3, LOC_Os04g57090, LOC_Os02g07010, LOC_Os11g09180, LOC_Os03g57370, LOC_Os04g02490, LOC_Os01g67370, LOC_Os11g29610, LOC_Os10g05280,
LOC_Os01g25402, LOC_Os09g08650, LOC_Os07g48910, LOC_Os12g15960, LOC_Os11g34460, LOC_Os04g07170, LOC_Os05g38330, LOC_Os01g47950, LOC_Os05g36994, LOC_Os07g07960, LOC_Os06g23630, LOC_Os06g51360, LOC_Os12g15330, LOC_Os07g22850, LOC_Os08g23730, LOC_Os01g40740, LOC_Os07g46690, LOC_Os12g12170, LOC_Os03g56572, LOC_Os11g43620, LOC_Os10g17830, LOC_Os05g51490, LOC_Os02g39250, LOC_Os07g20530, LOC_Os06g10520,
LOC_Os02g48730, LOC_Os06g50724, LOC_Os05g14330, LOC_Os08g41710, LOC_Os07g44140, LOC_Os01g29680, LOC_Os08g13100, LOC_Os01g48200, LOC_Os03g53260, LOC_Os06g46090, LOC_Os01g49990, LOC_Os01g41880, LOC_Os08g45070, LOC_Os04g27470, LOC_Os03g62330, LOC_Os01g28610, LOC_Os03g25270, LOC_Os03g01980, LOC_Os07g17140, LOC_Os03g06180, LOC_Os12g01870, LOC_Os01g37250, LOC_Os11g08500, LOC_Os04g19570, LOC_Os12g12730,
LOC_Os06g30080, LOC_Os02g32650, LOC_Os07g41620, LOC_Os04g14730, LOC_Os03g64230, LOC_Os12g26160, LOC_Os11g23940, LOC_Os01g58650, LOC_Os07g13590, LOC_Os01g47070, LOC_Os10g34470, LOC_Os12g43390, LOC_Os03g03540, LOC_Os04g19350, LOC_Os08g03410, LOC_Os09g08130, LOC_Os05g05000, LOC_Os08g41990, LOC_Os08g11850, LOC_Os11g46210, LOC_Os05g39440, LOC_Os05g25350, CFL1, LOC_Os07g43630, LOC_Os04g48890,
LOC_Os04g07300, LOC_Os06g23910, LOC_Os07g31590, LOC_Os07g07840, LOC_Os07g32120, LOC_Os07g09940, LOC_Os03g19104, LOC_Os01g66470, LOC_Os08g45130, LOC_Os03g61290, LOC_Os08g02540, LOC_Os09g08510, LOC_Os05g39980, LOC_Os04g48900, LOC_Os12g21750, LOC_Os01g37080, LOC_Os07g05890, LOC_Os12g14590, LOC_Os04g43590, LOC_Os07g39480, LOC_Os08g45050, LOC_Os12g15390, LOC_Os03g24110, LOC_Os01g46840, LOC_Os05g22894,
LOC_Os03g06090, LOC_Os10g22030, LOC_Os02g39920, LOC_Os01g14110, LOC_Os10g24150, LOC_Os01g46610, LOC_Os08g22620, LOC_Os08g39100, LOC_Os12g28840, LOC_Os10g08170, LOC_Os07g04120, LOC_Os07g26860, LOC_Os12g17450, LOC_Os07g29880, LOC_Os03g46250, LOC_Os03g05290, LOC_Os08g41290, LOC_Os06g04910, LOC_Os08g44340, LOC_Os06g05340, LOC_Os04g33370, LOC_Os10g20440, LOC_Os07g44670, LOC_Os06g45090, LOC_Os07g27220,
LOC_Os11g34050, LOC_Os06g47550, LOC_Os03g01040, LOC_Os08g21690, LOC_Os02g27480, LOC_Os08g33420, LOC_Os08g22680, LOC_Os03g21964, LOC_Os08g33550, LOC_Os09g15350, LOC_Os03g20820, LOC_Os05g16340, LOC_Os08g02260, LOC_Os10g31530, LOC_Os09g32740, LOC_Os10g19314, LOC_Os09g37012, LOC_Os02g48560, LOC_Os05g38520, LOC_Os04g19320, LOC_Os06g19550, LOC_Os11g43610, LOC_Os10g10600, LOC_Os02g20460, LOC_Os06g18010,
LOC_Os12g26610, LOC_Os12g41020, LOC_Os11g35400, LOC_Os04g02280, LOC_Os04g18500, LOC_Os08g16990, LOC_Os02g35960, LOC_Os05g09360, LOC_Os02g49710, LOC_Os04g13030, LOC_Os09g24710, LOC_Os05g23398, LOC_Os12g26780, LOC_Os10g01820, ChrSy.fgenesh.gene.55, LOC_Os01g65830, LOC_Os06g22530, LOC_Os07g45650, LOC_Os09g03600, LOC_Os01g22490, LOC_Os05g31720, LOC_Os04g14970, LOC_Os07g05920, LOC_Os01g59180, LOC_Os08g12830,
LOC_Os02g47580, LOC_Os03g06790, LOC_Os04g23200, LOC_Os08g26350, LOC_Os01g13200, LOC_Os11g26795, LOC_Os11g11200, LOC_Os04g14740, LOC_Os07g28020, LOC_Os12g01760, LOC_Os10g18790, LOC_Os05g30950, LOC_Os06g35830, LOC_Os01g41340, LOC_Os08g11570, LOC_Os03g60710, LOC_Os12g37360, LOC_Os12g11970, LOC_Os03g26920, LOC_Os06g50100, LOC_Os02g01910, LOC_Os11g41630, LOC_Os03g46080, LOC_Os07g14900, LOC_Os11g18660,
LOC_Os07g37470, LOC_Os08g40090, LOC_Os02g47430, LOC_Os12g08620, LOC_Os01g48970, LOC_Os09g21850, LOC_Os01g63530, LOC_Os02g39300, LOC_Os04g45240, LOC_Os07g27020, LOC_Os02g34410, LOC_Os01g54515, LOC_Os07g46270, LOC_Os03g63554, LOC_Os12g22900, LOC_Os06g21120, LOC_Os01g08700, LOC_Os12g13540, LOC_Os06g41790, LOC_Os09g28320, LOC_Os06g47810, LOC_Os06g34730, LOC_Os06g15620, LOC_Os05g15970, LOC_Os10g20330,
LOC_Os08g06940, LOC_Os09g20640, LOC_Os02g14150, LOC_Os01g21690, LOC_Os02g13290, LOC_Os04g35010, LOC_Os07g38360, LOC_Os08g34310, LOC_Os09g39770, LOC_Os08g24310, LOC_Os08g27280, LOC_Os10g37520, LOC_Os02g28260, LOC_Os02g35830, LOC_Os02g03294, LOC_Os03g05780, LOC_Os07g41630, LOC_Os02g10740, LOC_Os02g12840, LOC_Os10g30290, LOC_Os12g11150, LOC_Os05g44420, LOC_Os09g37550, LOC_Os01g54119, LOC_Os12g29650,
LOC_Os01g02310, LOC_Os05g24550, LOC_Os03g13810, LOC_Os05g15300, LOC_Os06g45350, LOC_Os07g10810, LOC_Os04g26910, LOC_Os09g37620, LOC_Os07g01860, LOC_Os10g31300, LOC_Os09g36200, LOC_Os07g15850, LOC_Os08g38830, LOC_Os11g06150, LOC_Os05g31490, LOC_Os04g45720, LOC_Os03g38804, LOC_Os05g33230, LOC_Os02g51230, LOC_Os02g33580, LOC_Os10g29620, LOC_Os02g07090, LOC_Os03g18970, LOC_Os04g05970, LOC_Os11g28900,
LOC_Os09g02530, LOC_Os10g07290, LOC_Os02g12280, LOC_Os01g45910, LOC_Os03g03550, LOC_Os08g31200, LOC_Os01g38660, LOC_Os06g27930, LOC_Os10g25720, LOC_Os07g40930, LOC_Os03g37234, LOC_Os08g07270, LOC_Os12g43230, LOC_Os07g04490, LOC_Os11g45470, LOC_Os04g35230, LOC_Os05g14370, LOC_Os10g06090, LOC_Os10g37560, LOC_Os02g35290, LOC_Os12g26444, LOC_Os03g52830, LOC_Os01g04690, LOC_Os07g36140, LOC_Os05g26230,
LOC_Os04g46160, LOC_Os06g37660, LOC_Os07g06620, LOC_Os11g07890, LOC_Os12g26840, LOC_Os10g19130, LOC_Os04g37740, LOC_Os03g50780, LOC_Os11g36810, LOC_Os12g08980, LOC_Os11g38810, LOC_Os05g49620, LOC_Os10g09940, LOC_Os09g03390, LOC_Os04g18244, LOC_Os04g45540, LOC_Os02g53600, LOC_Os08g08380, LOC_Os08g09750, LOC_Os11g08490, LOC_Os07g13140, LOC_Os02g50620, LOC_Os06g46530, LOC_Os11g22630, LOC_Os03g30240,
LOC_Os03g16850, LOC_Os07g37330, LOC_Os03g17610, LOC_Os12g26520, LOC_Os12g11560, LOC_Os10g27330, LOC_Os07g39440, LOC_Os03g42650, LOC_Os08g28410, LOC_Os06g43790, LOC_Os09g09680, LOC_Os10g17220, LOC_Os10g20230, LOC_Os06g36050, LOC_Os10g41030, LOC_Os01g46060, LOC_Os03g59010, LOC_Os08g22550, LOC_Os06g46780, LOC_Os01g38180, LOC_Os02g33944, LOC_Os06g02910, LOC_Os01g67240, LOC_Os03g17020, LOC_Os04g48290,
LOC_Os04g04200, LOC_Os09g06280, LOC_Os07g20460, LOC_Os11g07400, LOC_Os07g39670, LOC_Os03g24180, LOC_Os09g16920, LOC_Os09g29370, LOC_Os09g17670, LOC_Os01g57710, LOC_Os06g13600, LOC_Os11g08970, LOC_Os06g25910, LOC_Os06g08520, LOC_Os08g25140, LOC_Os05g05800, LOC_Os12g40460, LOC_Os11g13870, LOC_Os03g45860, LOC_Os07g02690, LOC_Os03g56974, LOC_Os07g42590, LOC_Os08g44210, LOC_Os12g22070, LOC_Os11g12130,
LOC_Os08g38340, LOC_Os06g48450, LOC_Os10g42190, LOC_Os05g51790, LOC_Os08g02820, LOC_Os02g48450, LOC_Os01g39930, LOC_Os10g38000, LOC_Os09g21080, LOC_Os05g12160, LOC_Os08g32520, LOC_Os03g45580, LOC_Os03g39610, LOC_Os01g04180, LOC_Os08g33330, LOC_Os11g27010, LOC_Os09g16850, LOC_Os12g12765, LOC_Os03g15920, LOC_Os02g41800, LOC_Os02g20540, LOC_Os07g15450, LOC_Os10g03780, LOC_Os02g46890, LOC_Os08g27740,
LOC_Os06g21059, LOC_Os03g03250, LOC_Os01g36510, LOC_Os01g65410, LOC_Os01g62020, LOC_Os05g27450, LOC_Os06g30350, LOC_Os09g14170, LOC_Os02g28550, LOC_Os03g62790, LOC_Os01g14170, LOC_Os01g51640, LOC_Os02g35630, LOC_Os08g04390, LOC_Os06g14490, LOC_Os02g14720, LOC_Os01g16270, PHT4;2, LOC_Os11g13510, LOC_Os08g26860, LOC_Os07g15240, LOC_Os03g55290, LOC_Os03g44840, LOC_Os06g51100, LOC_Os12g31200,
LOC_Os12g09490, LOC_Os11g07810, LOC_Os04g20450, LOC_Os03g51470, LOC_Os02g20170, LOC_Os07g01570, LOC_Os05g28090, LOC_Os01g01120, LOC_Os12g27710, LOC_Os07g40870, LOC_Os10g32050, LOC_Os02g48260, LOC_Os01g08570, LOC_Os11g47449, LOC_Os09g23480, LOC_Os01g22954, LOC_Os08g04670, LOC_Os12g33330, LOC_Os01g67190, LOC_Os03g38050, LOC_Os07g17250, LOC_Os12g24810, LOC_Os05g17050, LOC_Os11g35940, LOC_Os08g21849,
LOC_Os01g74140, LOC_Os04g55210, LOC_Os11g14730, LOC_Os01g55730, LOC_Os06g42290, LOC_Os10g40430, LOC_Os09g33450, LOC_Os07g08510, LOC_Os09g37080, LOC_Os04g42260, LOC_Os05g17060, LOC_Os01g49290, LOC_Os05g15910, LOC_Os04g29840, LOC_Os02g41650, LOC_Os03g01190, LOC_Os08g08310, LOC_Os12g34730, LOC_Os11g10100, LOC_Os10g40060, LOC_Os10g10490, LOC_Os05g16180, LOC_Os03g01170, LOC_Os03g55350, LOC_Os03g58490,
LOC_Os04g09960, LOC_Os10g30280, LOC_Os08g05090, LOC_Os08g40350, LOC_Os11g41760, LOC_Os06g21030, LOC_Os02g34510, LOC_Os10g08930, LOC_Os07g26760, LOC_Os02g19430, LOC_Os02g28770, LOC_Os11g05350, LOC_Os10g01520, LOC_Os12g13020, LOC_Os07g47530, LOC_Os02g33070, LOC_Os03g25450, LOC_Os04g56140, LOC_Os07g39410, LOC_Os07g30580, LOC_Os03g55450, LOC_Os01g40200, LOC_Os02g54330, LOC_Os04g27570, LOC_Os07g47080,
LOC_Os09g14540, LOC_Os05g31290, LOC_Os05g09290, LOC_Os03g22330, LOC_Os11g32740, LOC_Os06g16280, LOC_Os09g06270, LOC_Os10g11702, LOC_Os01g42950, LOC_Os02g18050, LOC_Os07g47480, LOC_Os01g39370, LOC_Os05g43000, LOC_Os03g26390, LOC_Os04g49800, LOC_Os09g01850, LOC_Os12g31190, LOC_Os04g02300, LOC_Os07g15000, LOC_Os08g42530, LOC_Os03g60020, LOC_Os07g01360, LOC_Os07g05880, LOC_Os03g49190, LOC_Os09g03350,
LOC_Os12g26860, LOC_Os12g22890, LOC_Os03g46200, LOC_Os02g25590, LOC_Os09g29820, LOC_Os08g04560, LOC_Os06g08100, LOC_Os08g40190, LOC_Os02g41820, LOC_Os01g42020, LOC_Os08g10304, LOC_Os10g05730, LOC_Os04g24989, LOC_Os01g45460, LOC_Os11g40970, LOC_Os12g16790, LOC_Os11g11710, LOC_Os10g05900, LOC_Os12g42830, LOC_Os01g55250, LOC_Os02g12070, LOC_Os12g20060, LOC_Os02g48840, LOC_Os12g22820, LOC_Os04g07340,
LOC_Os10g20700, LOC_Os08g38420, LOC_Os04g58580, LOC_Os11g24980, LOC_Os05g50320, LOC_Os08g32450, LOC_Os12g11810, LOC_Os01g19050, LOC_Os07g16700, LOC_Os03g29222, LOC_Os05g32760, LOC_Os01g23460, LOC_Os09g33470, LOC_Os07g46490, LOC_Os11g15690, LOC_Os06g41850, LOC_Os01g60780, LOC_Os04g49490, LOC_Os04g16370, LOC_Os04g31240, LOC_Os04g41460, LOC_Os07g43140, LOC_Os05g39650, LOC_Os04g21140, LOC_Os11g38930,
LOC_Os12g02830, LOC_Os05g16760, LOC_Os01g13680, LOC_Os02g41530, LOC_Os03g58100, LOC_Os01g62810, LOC_Os11g27140, LOC_Os08g30620, LOC_Os06g11430, LOC_Os04g33390, LOC_Os08g43400, LOC_Os05g50720, LOC_Os03g18480, LOC_Os04g53580, LOC_Os01g60690, LOC_Os08g34180, LOC_Os04g20280, LOC_Os10g01150, LOC_Os04g38220, LOC_Os04g59540, LOC_Os07g15010, LOC_Os03g40030, LOC_Os10g35750, LOC_Os09g08490, LOC_Os05g32230,
LOC_Os05g02060, LOC_Os11g43430, LOC_Os03g39655, LOC_Os06g21640, LOC_Os07g40480, LOC_Os06g43770, LOC_Os06g30370, LOC_Os08g38820, LOC_Os06g18160, LOC_Os11g45840, LOC_Os04g40510, LOC_Os03g48180, LOC_Os08g16090, LOC_Os01g29310, LOC_Os01g72500, LOC_Os07g31500, LOC_Os03g48310, LOC_Os10g10000, LOC_Os08g20486, LOC_Os12g01640, LOC_Os09g20880, LOC_Os12g36070, LOC_Os05g13630, LOC_Os05g12720, LOC_Os11g46180,
LOC_Os04g25640, LOC_Os08g40940, LOC_Os05g30930, LOC_Os03g49750, LOC_Os03g61090, LOC_Os03g45930, LOC_Os12g09600, ChrSy.fgenesh.gene.6, LOC_Os04g24960, LOC_Os02g09850, LOC_Os07g09384, LOC_Os10g42700, LOC_Os09g38300, LOC_Os12g29610, LOC_Os02g53750, LOC_Os02g09530, LOC_Os03g27019, LOC_Os05g20290, LOC_Os07g11720, LOC_Os11g32320, LOC_Os10g34710, LOC_Os12g31260, LOC_Os01g23630, LOC_Os05g18650, LOC_Os11g12060,
LOC_Os10g15030, LOC_Os05g01994, LOC_Os06g03750, LOC_Os06g29760, LOC_Os07g09740, LOC_Os07g10570, LOC_Os11g18740, LOC_Os07g40120, LOC_Os01g25130, LOC_Os12g34874, LOC_Os12g07950, LOC_Os03g09100, LOC_Os02g17020, LOC_Os07g40850, LOC_Os03g12640, LOC_Os08g03900, LOC_Os03g60900, LOC_Os06g16970, LOC_Os07g14100, LOC_Os06g43680, LOC_Os10g18580, LOC_Os05g24160, LOC_Os08g11430, LOC_Os02g19990, LOC_Os10g30910,
LOC_Os05g48840, LOC_Os10g25890, LOC_Os11g07225, LOC_Os11g40650, LOC_Os10g40070, LOC_Os01g48420, LOC_Os10g13660, LOC_Os06g48620, LOC_Os03g07994, LOC_Os12g24170, LOC_Os01g62110, LOC_Os02g51810, LOC_Os11g46820, LOC_Os08g24990, LOC_Os06g49510, LOC_Os02g13260, LOC_Os08g17410, LOC_Os09g37250, LOC_Os04g47490, LOC_Os01g63720, LOC_Os05g14090, LOC_Os02g50374, LOC_Os07g48440, LOC_Os06g15980, LOC_Os07g17950,
LOC_Os01g68560, LOC_Os04g21340, LOC_Os06g06080, LOC_Os06g16720, LOC_Os04g32970, LOC_Os03g60992, LOC_Os01g35090, LOC_Os01g08620, LOC_Os08g15040, LOC_Os01g33630, LOC_Os04g57870, LOC_Os02g28074, LOC_Os05g35480, LOC_Os03g08260, LOC_Os05g49520, LOC_Os02g16190, LOC_Os04g56670, LOC_Os05g50650, LOC_Os11g44810, LOC_Os03g55760, LOC_Os06g09300, LOC_Os12g35650, LOC_Os01g51540, LOC_Os03g48920, LOC_Os05g27100,
LOC_Os05g25840, LOC_Os04g12450, LOC_Os12g11250, LOC_Os02g19140, LOC_Os10g08580, LOC_Os06g44050, LOC_Os04g06620, LOC_Os06g46350, LOC_Os08g31080, LOC_Os11g45690, LOC_Os07g20900, LOC_Os07g29180, LOC_Os08g19260, LOC_Os11g21950, LOC_Os12g28150, LOC_Os01g10930, LOC_Os10g28540, LOC_Os12g33920, LOC_Os03g25984, LOC_Os05g34700, LOC_Os10g29050, LOC_Os06g35460, LOC_Os03g11890, LOC_Os12g25070, LOC_Os08g08610,
LOC_Os03g34102, LOC_Os01g35530, LOC_Os05g05730, LOC_Os04g25270, LOC_Os11g28700, LOC_Os02g56550, LOC_Os12g22650, LOC_Os03g20500, LOC_Os01g73790, LOC_Os05g20500, LOC_Os05g43990, LOC_Os03g15180, LOC_Os08g08220, LOC_Os01g61200, LOC_Os06g08380, LOC_Os11g30552, LOC_Os07g07060, LOC_Os01g47970, LOC_Os12g02610, LOC_Os11g27620, LOC_Os04g45650, LOC_Os06g45840, LOC_Os08g01260, LOC_Os07g05760, LOC_Os10g28440,
LOC_Os08g04870, LOC_Os05g33030, LOC_Os12g23190, ChrUn.fgenesh.gene.54, LOC_Os12g03660, LOC_Os06g24160, LOC_Os02g49140, LOC_Os07g32600, LOC_Os09g09240, LOC_Os10g09870, LOC_Os07g08300, LOC_Os10g41180, LOC_Os01g55090, LOC_Os01g02600, LOC_Os12g17740, LOC_Os06g39880, LOC_Os05g01110, LOC_Os08g05180, LOC_Os12g41500, LOC_Os02g36340, LOC_Os07g14700, LOC_Os07g35490, LOC_Os11g39110, LOC_Os05g20000, LOC_Os05g02340,
LOC_Os10g38860, LOC_Os07g02960, LOC_Os06g21050, LOC_Os05g08570, LOC_Os09g21780, LOC_Os08g37800, LOC_Os01g73420, LOC_Os03g15250, LOC_Os02g34560, LOC_Os02g03460, LOC_Os09g27640, LOC_Os12g13320, LOC_Os03g22720, LOC_Os01g37800, LOC_Os09g35910, LOC_Os07g39800, LOC_Os08g07220, LOC_Os03g32170, LOC_Os04g01600, LOC_Os12g42370, LOC_Os03g30700, LOC_Os01g03720, LOC_Os10g18650, LOC_Os03g59120, LOC_Os10g13830,
LOC_Os12g10530, LOC_Os07g18820, LOC_Os03g14600, LOC_Os12g30250, LOC_Os01g68500, LOC_Os06g20460, LOC_Os07g44440, LOC_Os01g01030, LOC_Os11g42320, LOC_Os02g56100, LOC_Os07g42960, LOC_Os06g01390, LOC_Os11g34440, LOC_Os07g09560, LOC_Os02g41630, LOC_Os01g38390, LOC_Os04g07850, LOC_Os02g04870, LOC_Os01g24440, LOC_Os01g58440, LOC_Os09g24580, LOC_Os05g20010, LOC_Os03g20710, LOC_Os05g10400, LOC_Os08g37090,
LOC_Os02g35490, LOC_Os05g13870, LOC_Os07g01760, LOC_Os01g07390, LOC_Os05g37360, LOC_Os08g04850, LOC_Os03g01600, LOC_Os08g09640, LOC_Os03g60850, LOC_Os08g41300, LOC_Os06g33950, LOC_Os05g22860, LOC_Os03g53750, LOC_Os01g19950, LOC_Os06g14460, LOC_Os06g08550, LOC_Os04g09284, PP2C53, LOC_Os07g17510, LOC_Os07g07680, LOC_Os06g11135, LOC_Os09g03430, LOC_Os02g04120, LOC_Os06g44100, LOC_Os06g31520,
LOC_Os07g11800, LOC_Os12g44040, LOC_Os01g18620, LOC_Os09g09390, LOC_Os09g03490, LOC_Os12g08950, LOC_Os08g30780, LOC_Os08g05510, LOC_Os02g20850, LOC_Os07g25760, LOC_Os09g12500, LOC_Os10g16760, LOC_Os04g31090, ChrSy.fgenesh.gene.19, LOC_Os09g11100, LOC_Os07g36220, LOC_Os05g50750, LOC_Os12g02290, LOC_Os09g03440, LOC_Os10g16790, LOC_Os11g36430, LOC_Os01g37140, LOC_Os09g21200, LOC_Os12g26430, LOC_Os11g15310,
LOC_Os02g32280, LOC_Os06g46870, LOC_Os06g19340, LOC_Os06g29620, LOC_Os07g06740, LOC_Os10g13400, LOC_Os01g70730, LOC_Os03g53280, LOC_Os04g55670, LOC_Os07g19050, LOC_Os11g21990, LOC_Os06g04390, LOC_Os03g60550, LOC_Os11g34780, LOC_Os02g49900, LOC_Os05g30570, LOC_Os07g39000, LOC_Os01g09750, LOC_Os10g34140, LOC_Os07g44350, LOC_Os11g34390, LOC_Os04g24165, LOC_Os04g20070, LOC_Os08g20470, LOC_Os11g38750,
LOC_Os07g02950, LOC_Os06g04280, LOC_Os05g06910, LOC_Os01g41640, LOC_Os12g38150, LOC_Os02g12620, LOC_Os06g03610, LOC_Os01g07880, LOC_Os03g15930, LOC_Os06g37720, LOC_Os01g10230, LOC_Os04g15920, LOC_Os09g09960, LOC_Os06g19830, LOC_Os11g44430, LOC_Os04g10730, LOC_Os06g51160, LOC_Os10g01110, LOC_Os06g27630, LOC_Os06g16790, LOC_Os01g46580, LOC_Os02g25220, LOC_Os11g12250, LOC_Os01g36772, LOC_Os08g45170,
LOC_Os10g31180, LOC_Os12g29000, LOC_Os11g41560, LOC_Os12g06790, LOC_Os11g08830, LOC_Os12g17520, LOC_Os08g19100, LOC_Os06g09610, LOC_Os12g06490, LOC_Os06g38520, LOC_Os02g47060, LOC_Os12g36920, LOC_Os11g11800, LOC_Os03g32670, LOC_Os07g29360, LOC_Os03g42750, LOC_Os04g01310, LOC_Os04g52270, LOC_Os03g01222, LOC_Os01g26070, LOC_Os10g24540, LOC_Os06g05400, LOC_Os08g29930, LOC_Os01g58870, LOC_Os06g19880,
LOC_Os09g02120, LOC_Os05g18930, LOC_Os12g16530, LOC_Os01g49500, LOC_Os10g33670, LOC_Os02g38804, LOC_Os03g42910, LOC_Os06g33110, LOC_Os02g16690, LOC_Os08g41400, LOC_Os07g39660, LOC_Os03g31650, LOC_Os12g14900, LOC_Os05g35490, LOC_Os05g17360, LOC_Os06g35650, LOC_Os02g38080, LOC_Os05g02580, LOC_Os10g03390, LOC_Os04g24590, LOC_Os11g24870, LOC_Os12g16050, LOC_Os07g04750, LOC_Os03g47770, LOC_Os08g12000,
LOC_Os05g20730, LOC_Os06g12610, LOC_Os02g38840, LOC_Os08g04360, LOC_Os02g57270, LOC_Os12g05060, LOC_Os10g12610, LOC_Os02g48790, LOC_Os02g54890, LOC_Os06g05090, LOC_Os01g14840, LOC_Os10g21540, LOC_Os04g52380, LOC_Os01g68830, LOC_Os03g52840, LOC_Os02g17820, LOC_Os07g01300, LOC_Os02g19510, LOC_Os02g32960, LOC_Os06g11860, LOC_Os12g31440, LOC_Os11g26850, LOC_Os05g22810, LOC_Os12g39610, LOC_Os11g06030,
LOC_Os05g40240, LOC_Os06g41200, LOC_Os04g23250, LOC_Os01g29710, LOC_Os03g63060, LOC_Os12g41250, LOC_Os08g06860, LOC_Os10g31740, LOC_Os01g35270, LOC_Os07g45330, LOC_Os06g38250, LOC_Os06g21830, LOC_Os12g38870, LOC_Os06g15995, LOC_Os04g07020, LOC_Os04g23739, LOC_Os06g03420, LOC_Os08g22610, LOC_Os11g47780, LOC_Os01g02000, LOC_Os08g42800, LOC_Os12g01530, LOC_Os06g22240, LOC_Os06g30880, LOC_Os06g36070,
LOC_Os04g07710, LOC_Os08g32390, LOC_Os10g38360, LOC_Os05g43950, LOC_Os01g61810, LOC_Os01g36130, LOC_Os06g19930, LOC_Os10g07300, LOC_Os01g19320, LOC_Os02g17304, LOC_Os08g43140, LOC_Os08g30870, LOC_Os05g06900, LOC_Os09g16390, LOC_Os01g33514, LOC_Os06g08410, LOC_Os03g04040, LOC_Os03g09970, LOC_Os07g46790, LOC_Os12g04000, LOC_Os04g53280, LOC_Os03g01300, LOC_Os09g26930, LOC_Os09g28040, LOC_Os07g06274,
LOC_Os03g56430, LOC_Os12g16710, LOC_Os04g03940, LOC_Os05g30270, LOC_Os02g29540, LOC_Os04g58570, LOC_Os06g50040, LOC_Os12g38680, LOC_Os03g56676, LOC_Os10g26370, LOC_Os01g28490, LOC_Os02g07540, LOC_Os03g63210, LOC_Os03g63690, LOC_Os02g54624, LOC_Os04g49170, LOC_Os06g16420, CPK24, LOC_Os02g25860, LOC_Os07g10770, LOC_Os03g24339, LOC_Os12g25240, LOC_Os02g15990, LOC_Os08g28990, LOC_Os01g20894,
LOC_Os07g16250, LOC_Os08g39040, LOC_Os12g23700, LOC_Os06g06230, LOC_Os06g30500, LOC_Os02g38260, LOC_Os09g16660, LOC_Os03g12920, LOC_Os09g07580, LOC_Os02g12720, LOC_Os08g39450, LOC_Os08g34160, LOC_Os06g40210, LOC_Os10g35060, LOC_Os11g02330, LOC_Os11g28730, LOC_Os05g28730, LOC_Os04g08010, LOC_Os02g25120, LOC_Os01g13060, LOC_Os04g10850, LOC_Os05g31440, LOC_Os03g03770, LOC_Os12g40390, LOC_Os12g04460

Regulon: LOC_Os02g41510 targets
